Organism: Bifidobacterium moraviense. Proteins placed by automatic annotation (unreviewed entries).

Member. Genes: G1C96_0338 (A0A7Y0F0G7)
  1,2-di-(9Z-octadecenoyl)-sn-glycero-3-cytidine-5'-diphosphate + 1D-myo-inositol 3-phosphate = 1,2-di-(9Z-octadecenoyl)-sn-glycero-3-phospho-(1D-myo-inositol-3-phosphate) + CMP + H(+) [RHEA:61216]
  a CDP-1,2-diacyl-sn-glycerol + 1D-myo-inositol 3-phosphate = a 1,2-diacyl-sn-glycero-3-phospho-(1D-myo-inositol-3-phosphate) + CMP + H(+) [RHEA:60504]

Pathway: phosphatidylinositol phosphate biosynthesis (phospholipid metabolism) in Bifidobacterium moraviense.
